Organism: Glomus cerebriforme. Proteins placed by automatic annotation (unreviewed entries).

Member: enoyl-CoA hydratase 2 (EC 4.2.1.119); (3R)-hydroxyacyl-CoA dehydrogenase (EC 1.1.1.n12). Genes: C1645_710430 (A0A397T3J7)
  a (3R)-3-hydroxyacyl-CoA = a (2E)-enoyl-CoA + H2O [RHEA:26526]
  a (3R)-3-hydroxyacyl-CoA + NAD(+) = a 3-oxoacyl-CoA + NADH + H(+) [RHEA:32711]
Other members. Genes: C1645_701003 (A0A397SEN4)

Pathway: fatty acid beta-oxidation (lipid metabolism) in Glomus cerebriforme.
